Pathway: Peroxisome - Chitinibacter bivalviorum
KEGG pathway chiz04146
Organism: Chitinibacter bivalviorum (Prokaryotes > Bacteria > Betaproteobacteria > Chitinibacter)
Genes are placed on KEGG's reference pathway by orthology. The organism may not use every step.
Class: Cellular Processes > Transport and catabolism

[Genes]
- HQ393_10585: phytanoyl-CoA dioxygenase family protein [K00477; EC 1.14.11.18]
- HQ393_05405: AMP-binding protein [K01897; EC 6.2.1.3]
- nudC (HQ393_14300): NAD(+) diphosphatase [K03426; EC 3.6.1.22]
- HQ393_12395: alanine--glyoxylate aminotransferase family protein [K00830; EC 2.6.1.44, 2.6.1.45, 2.6.1.51]
- icd (HQ393_00700): NADP-dependent isocitrate dehydrogenase [K00031; EC 1.1.1.42]
- HQ393_07980: superoxide dismutase [Fe] [K04564; EC 1.15.1.1]
